Entner-Doudoroff pathway in Rubrivivax gelatinosus IL144

Genome GCF_000284255.1 (Betaproteobacteria); 1 of 1 orthologous groups present.

- Eda, 2-keto-3-deoxy-6-phosphogluconate aldolase (COG0800; EC 4.1.2.14): RGE_RS16800 (WP_014429643.1, 210 aa)
